RNA processing > organelle machinery > RNA modification > C-to-U RNA editing > PPR-type RNA editing factor activities > RNA editing factor (REME2/PGL1)
Cenchrus purpureus, MapMan bin assignment (PLAZA 5.0)

Identifier: 16.11.3.3.4.24
Parent bin: RNA processing > organelle machinery > RNA modification > C-to-U RNA editing > PPR-type RNA editing factor activities

Genes assigned to this bin (1):
- GWHGAORA040102
